Organism: Gardnerella greenwoodii. Proteins placed by automatic annotation (unreviewed entries).

Other members. Genes: efp (CJ216_01415, A0A2N6RXF4)

Pathway: polypeptide chain elongation (protein biosynthesis) in Gardnerella greenwoodii.
